# Pantothenate and CoA biosynthesis - Variovorax paradoxus B4
KEGG pathway vpd00770
Organism: Variovorax paradoxus B4 (Prokaryotes > Bacteria > Betaproteobacteria > Variovorax)
Projected from a reference pathway through KEGG orthologs, so not all of it need apply to this organism.
Class: Metabolism > Metabolism of cofactors and vitamins

## Pantothenate biosynthesis, valine/L-aspartate => pantothenate (module M00119, complete in this genome)
Step 1: L-Valine <=> 3-Methyl-2-oxobutanoic acid. L-Valine + 2-Oxoglutarate <=> 3-Methyl-2-oxobutanoic acid + L-Glutamate (R01214, EC 2.6.1.42). Catalysed by branched-chain amino acid aminotransferase: ilvE (VAPA_1c03110), VAPA_1c54540.
Step 2: 3-Methyl-2-oxobutanoic acid => 2-Dehydropantoate. 5,10-Methylenetetrahydrofolate + 3-Methyl-2-oxobutanoic acid + H2O <=> Tetrahydrofolate + 2-Dehydropantoate (R01226, EC 2.1.2.11). Catalysed by 3-methyl-2-oxobutanoate hydroxymethyltransferase: panB (VAPA_1c42480).
Step 3: 2-Dehydropantoate <=> (R)-Pantoate. (R)-Pantoate + NADP+ <=> 2-Dehydropantoate + NADPH + H+ (R02472, EC 1.1.1.169). Catalysed by 2-dehydropantoate 2-reductase: VAPA_1c02890, VAPA_1c25850, VAPA_1c32620, VAPA_1c46570, VAPA_1c51380.
Step 4: New starting compound: L-Aspartate => beta-Alanine. L-Aspartate <=> beta-Alanine + CO2 (R00489, EC 4.1.1.11). Catalysed by aspartate 1-decarboxylase: panD (VAPA_2c12680).
Step 5: (R)-Pantoate + beta-Alanine => Pantothenate. ATP + (R)-Pantoate + beta-Alanine <=> AMP + Diphosphate + Pantothenate (R02473, EC 6.3.2.1). Catalysed by pantoate--beta-alanine ligase: panC (VAPA_1c42490).

## Coenzyme A biosynthesis, pantothenate => CoA (module M00120, complete in this genome)
Step 1: Pantothenate => D-4'-Phosphopantothenate. ATP + Pantothenate <=> ADP + D-4'-Phosphopantothenate (R03018, EC 2.7.1.33). Catalysed by type III pantothenate kinase: coaX (VAPA_1c51290).
Step 2: D-4'-Phosphopantothenate => (R)-4'-Phosphopantothenoyl-L-cysteine. CTP + D-4'-Phosphopantothenate + L-Cysteine <=> CMP + Diphosphate + (R)-4'-Phosphopantothenoyl-L-cysteine (R04231, EC 6.3.2.5). Catalysed by phosphopantothenoylcysteine decarboxylase / phosphopantothenate---cysteine ligase: coaBC (VAPA_1c35490).
Step 3: (R)-4'-Phosphopantothenoyl-L-cysteine => Pantetheine 4'-phosphate. (R)-4'-Phosphopantothenoyl-L-cysteine <=> Pantetheine 4'-phosphate + CO2 (R03269, EC 4.1.1.36). Catalysed by phosphopantothenoylcysteine decarboxylase / phosphopantothenate---cysteine ligase: coaBC.
Step 4: Pantetheine 4'-phosphate <=> Dephospho-CoA. ATP + Pantetheine 4'-phosphate <=> Diphosphate + Dephospho-CoA (R03035, EC 2.7.7.3). Catalysed by pantetheine-phosphate adenylyltransferase: coaD (VAPA_1c45410).
Step 5: Dephospho-CoA => CoA. ATP + Dephospho-CoA <=> ADP + CoA (R00130, EC 2.7.1.24). Catalysed by dephospho-CoA kinase: coaE (VAPA_1c43810).

## Further reactions
3-Aminopropanal => beta-Alanine. 3-Aminopropanal + NAD+ + H2O <=> beta-Alanine + NADH + H+ (R00904, EC 1.2.1.3). Catalysed by aldehyde dehydrogenase (NAD+): VAPA_1c22630, VAPA_1c24830, VAPA_2c00150, VAPA_2c06890, VAPA_2c08450, VAPA_2c09910, VAPA_2c10470.
CoA + Apo-[acyl-carrier protein] => Acyl-carrier protein + Adenosine 3',5'-bisphosphate. CoA + Apo-[acyl-carrier protein] <=> Adenosine 3',5'-bisphosphate + Acyl-carrier protein (R01625, EC 2.7.8.7, 2.7.8.-). Catalysed by holo-[acyl-carrier protein] synthase: acpS (VAPA_1c14990); 4'-phosphopantetheinyl transferase: VAPA_1c32850, VAPA_1c38730.
Pyruvate => (S)-2-Acetolactate. (S)-2-Acetolactate + CO2 <=> 2 Pyruvate (R00226, EC 2.2.1.6). Catalysed by acetolactate synthase I/II/III large subunit: VAPA_1c03780, ilvB (VAPA_1c19580), ilvI1 (VAPA_1c21760), VAPA_1c22620, ilvI2 (VAPA_1c25070), VAPA_1c32540; acetolactate synthase I/III small subunit: ilvH (VAPA_1c25080).
(S)-2-Acetolactate => (R)-2,3-Dihydroxy-3-methylbutanoate. (R)-2,3-Dihydroxy-3-methylbutanoate + NADP+ <=> (S)-2-Acetolactate + NADPH + H+ (R04439, EC 1.1.1.86). Catalysed by ketol-acid reductoisomerase: ilvC (VAPA_1c25100).
(R)-2,3-Dihydroxy-3-methylbutanoate => 3-Methyl-2-oxobutanoic acid. (R)-2,3-Dihydroxy-3-methylbutanoate <=> 3-Methyl-2-oxobutanoic acid + H2O (R04441, EC 4.2.1.9). Catalysed by dihydroxy-acid dehydratase: ilvD1 (VAPA_1c02920), ilvD3 (VAPA_1c30230), ilvD4 (VAPA_1c33100).
5,6-Dihydrouracil => 3-Ureidopropionate. 5,6-Dihydrouracil + H2O <=> 3-Ureidopropionate (R02269, EC 3.5.2.2). Catalysed by dihydropyrimidinase: VAPA_1c01230, hyuA (VAPA_1c21840).
3-Ureidopropionate => beta-Alanine. 3-Ureidopropionate + H2O <=> beta-Alanine + CO2 + Ammonia (R00905, EC 3.5.1.6). Catalysed by beta-ureidopropionase / N-carbamoyl-L-amino-acid hydrolase: VAPA_1c16810, VAPA_1c24280, VAPA_1c40530, VAPA_2c00950.
Pantetheine => Pantetheine 4'-phosphate. ATP + Pantetheine <=> ADP + Pantetheine 4'-phosphate (R02971, EC 2.7.1.33). Catalysed by type III pantothenate kinase: coaX.
N-((R)-Pantothenoyl)-L-cysteine => (R)-4'-Phosphopantothenoyl-L-cysteine. ATP + N-((R)-Pantothenoyl)-L-cysteine <=> ADP + (R)-4'-Phosphopantothenoyl-L-cysteine (R04391, EC 2.7.1.33). Catalysed by type III pantothenate kinase: coaX.

## Modules complete in this genome
Valine/isoleucine biosynthesis, pyruvate => valine / 2-oxobutanoate => isoleucine (M00019)
Pantothenate biosynthesis, valine/L-aspartate => pantothenate (M00119)
Coenzyme A biosynthesis, pantothenate => CoA (M00120)
